A KEGG organism pathway
Organism: Streptococcus infantarius subsp. infantarius (Prokaryotes > Bacteria > Bacilli > Streptococcus)
The steps and any description are KEGG's general ones. This genome's genes are matched to them by orthology.

Reactions:
trans-3-Chloro-2-propene-1-ol => trans-3-Chloroallyl aldehyde. trans-3-Chloro-2-propene-1-ol + NAD+ <=> trans-3-Chloroallyl aldehyde + NADH + H+ (R05233, EC 1.1.1.1). Catalysed by acetaldehyde dehydrogenase / alcohol dehydrogenase: Sinf_0222.
cis-3-Chloro-2-propene-1-ol => cis-3-Chloroallyl aldehyde. cis-3-Chloro-2-propene-1-ol + NAD+ <=> cis-3-Chloroallyl aldehyde + NADH + H+ (R05234, EC 1.1.1.1). Catalysed by acetaldehyde dehydrogenase / alcohol dehydrogenase: Sinf_0222.

The pathway described above: Chloroalkane and chloroalkene degradation - Streptococcus infantarius subsp. infantarius
KEGG pathway sif00625
Class: Metabolism > Xenobiotics biodegradation and metabolism
